Menaquinone biosynthesis in Amycolatopsis marina

Class: Quinol/quinone metabolism. Proteins placed by automatic annotation (unreviewed entries).

Sub-pathway: menaquinol from 1,4-dihydroxy-2-naphthoate
Step 1 of 2: 1,4-dihydroxy-2-naphthoate polyprenyltransferase (EC 2.5.1.74). Genes: menA (SAMN05216266_103121, A0A1I0XG83)
  an all-trans-polyprenyl diphosphate + 1,4-dihydroxy-2-naphthoate + H(+) = a 2-demethylmenaquinol + CO2 + diphosphate [RHEA:26478]
Step 2 of 2: demethylmenaquinone methyltransferase (EC 2.1.1.163). Genes: menG (SAMN05216266_103110, A0A1I0XEP4)
  a 2-demethylmenaquinol + S-adenosyl-L-methionine = a menaquinol + S-adenosyl-L-homocysteine + H(+) [RHEA:42640]

Not placed at a step:
Member: o-succinylbenzoate synthase (EC 4.2.1.113). Genes: menC (SAMN05216266_12514, A0A1I1CC35)
  (1R,6R)-6-hydroxy-2-succinyl-cyclohexa-2,4-diene-1-carboxylate = 2-succinylbenzoate + H2O [RHEA:10196]
Member: 2-succinyl-5-enolpyruvyl-6-hydroxy-3-cyclohexene-1-carboxylic-acid synthase (EC 2.2.1.9). Genes: menD (SAMN05216266_103117, A0A1I0XCW2)
  isochorismate + 2-oxoglutarate + H(+) = 5-enolpyruvoyl-6-hydroxy-2-succinyl-cyclohex-3-ene-1-carboxylate + CO2 [RHEA:25593]
Member: 1,4-dihydroxy-2-naphthoyl-CoA synthase (EC 4.1.3.36). Genes: menB (SAMN05216266_103118, A0A1I0XDE1)
  2-succinylbenzoyl-CoA + H(+) = 1,4-dihydroxy-2-naphthoyl-CoA + H2O [RHEA:26562]
